Integrated stress response (ISR) signaling pathway - Sulfuriroseicoccus oceanibius
KEGG pathway soa04156
Organism: Sulfuriroseicoccus oceanibius (Prokaryotes > Bacteria > Verrucomicrobiota > Sulfuriroseicoccus)
Derived from the reference map by orthology, which does not show that the pathway is active here.
Class: Cellular Processes > Cell growth and death

[Genes]
* htpG (G3M56_008900): molecular chaperone HtpG [K04079]
* G3M56_006795: tRNA-Met [K14230]
* G3M56_007505: tRNA-Ile [K14230]
* G3M56_012245: tRNA-Met [K14230]
* G3M56_001265: Hsp70 family protein [K04043]
* dnaK (G3M56_002095): molecular chaperone DnaK [K04043]
* groL (G3M56_002105): chaperonin GroEL [K04077; EC 5.6.1.7]
